# Coenzyme metabolism > iron-sulfur cluster assembly machinery > plastidial SUF system > assembly phase > SUF-BCD scaffold complex > component SUF-D

Organism: Physcomitrium patens
Source: MapMan bin assignment (MapMan store resource 542)

Genes assigned to this bin (2):
- pp3c12_11290v3.1
- pp3c4_5260v3.1

Identifier: 7.11.1.1.1.3
Parent bin: Coenzyme metabolism > iron-sulfur cluster assembly machinery > plastidial SUF system > assembly phase > SUF-BCD scaffold complex
